L-lysine biosynthesis via DAP pathway in Flavobacterium succinicans

Class: Amino-acid biosynthesis. Proteins placed by automatic annotation (unreviewed entries).

Sub-pathway: (S)-tetrahydrodipicolinate from L-aspartate
Step 1 of 4: aspartate kinase (EC 2.7.2.4). Genes: lysC (FLB_18570, A0A199XQQ7), SAMN05444143_10594 (A0A1I4VPP1)
  L-aspartate + ATP = 4-phospho-L-aspartate + ADP [RHEA:23776]
Step 1 of 4: aspartate kinase (EC 2.7.2.4); homoserine dehydrogenase (EC 1.1.1.3). Genes: thrA_2 (FLB_17940, A0A199XRQ5), thrA_1 (FLB_09230, A0A199XUH4), SAMN05444143_101457 (A0A1I4RPE9), SAMN05444143_1077 (A0A1I4WNE9)
  L-aspartate + ATP = 4-phospho-L-aspartate + ADP [RHEA:23776]
  L-homoserine + NAD(+) = L-aspartate 4-semialdehyde + NADH + H(+) [RHEA:15757]
  L-homoserine + NADP(+) = L-aspartate 4-semialdehyde + NADPH + H(+) [RHEA:15761]
Step 2 of 4: aspartate-semialdehyde dehydrogenase (EC 1.2.1.11). Genes: asd (FLB_15690, A0A199XQF8), asd (SAMN05444143_10476, A0A1I4V1M0)
  L-aspartate 4-semialdehyde + phosphate + NADP(+) = 4-phospho-L-aspartate + NADPH + H(+) [RHEA:24284]
Step 3 of 4: 4-hydroxy-tetrahydrodipicolinate synthase (EC 4.3.3.7). Genes: dapA (SAMN05444143_107101, A0A1I4WUP7)
  L-aspartate 4-semialdehyde + pyruvate = (2S,4S)-4-hydroxy-2,3,4,5-tetrahydrodipicolinate + H2O + H(+) [RHEA:34171]
Step 4 of 4: 4-hydroxy-tetrahydrodipicolinate reductase (EC 1.17.1.8). Genes: dapB (FLB_04880, A0A199XTT3), dapB (SAMN05444143_10873, A0A1I4X7Z1)
  (S)-2,3,4,5-tetrahydrodipicolinate + NAD(+) + H2O = (2S,4S)-4-hydroxy-2,3,4,5-tetrahydrodipicolinate + NADH + H(+) [RHEA:35323]
  (S)-2,3,4,5-tetrahydrodipicolinate + NADP(+) + H2O = (2S,4S)-4-hydroxy-2,3,4,5-tetrahydrodipicolinate + NADPH + H(+) [RHEA:35331]

Sub-pathway: DL-2,6-diaminopimelate from LL-2,6-diaminopimelate
Step 1 of 1: diaminopimelate epimerase (EC 5.1.1.7). Genes: dapF (FLB_06600, A0A199XTQ7), dapF (SAMN05444143_10938, A0A1I4XML1)
  (2S,6S)-2,6-diaminopimelate = meso-2,6-diaminopimelate [RHEA:15393]

Sub-pathway: L-lysine from DL-2,6-diaminopimelate
Step 1 of 1: diaminopimelate decarboxylase (EC 4.1.1.20). Genes: lysA (FLB_01180, A0A199XVS1), lysA (SAMN05444143_1173, A0A1I4ZPX9)
  meso-2,6-diaminopimelate + H(+) = L-lysine + CO2 [RHEA:15101]
